Protein homeostasis > ubiquitin-proteasome system > ubiquitin-fold protein conjugation > ubiquitin conjugation (ubiquitylation)
Medicago truncatula, MapMan bin assignment (PLAZA 5.0)

Identifier: 19.2.2.1
Parent bin: Protein homeostasis > ubiquitin-proteasome system > ubiquitin-fold protein conjugation
Child terms with annotated genes: Protein homeostasis > ubiquitin-proteasome system > ubiquitin-fold protein conjugation > ubiquitin conjugation (ubiquitylation) > ubiquitin-fold protein (UBQ) (12); Protein homeostasis > ubiquitin-proteasome system > ubiquitin-fold protein conjugation > ubiquitin conjugation (ubiquitylation) > ubiquitin-activating E1 protein (UBA) (2); Protein homeostasis > ubiquitin-proteasome system > ubiquitin-fold protein conjugation > ubiquitin conjugation (ubiquitylation) > ubiquitin-conjugating E2 protein (UBC) (12); Protein homeostasis > ubiquitin-proteasome system > ubiquitin-fold protein conjugation > ubiquitin conjugation (ubiquitylation) > ubiquitin-ligase E3 activities (341); Protein homeostasis > ubiquitin-proteasome system > ubiquitin-fold protein conjugation > ubiquitin conjugation (ubiquitylation) > polyubiquitination (19); Protein homeostasis > ubiquitin-proteasome system > ubiquitin-fold protein conjugation > ubiquitin conjugation (ubiquitylation) > ubiquitin receptor regulatory protein (DA1) (5)

Protein homeostasis > ubiquitin-proteasome system > ubiquitin-fold protein conjugation > ubiquitin conjugation (ubiquitylation) > ubiquitin-fold protein (UBQ) (12):
- Medtr1g066390
- Medtr6g061930
- Medtr8g018230
- Medtr4g088495
- Medtr4g088485
- Medtr4g081010
- Medtr4g080920
- Medtr4g091580
- Medtr8g081020
- Medtr8g479250
- Medtr4g080797
- Medtr7g116360

Protein homeostasis > ubiquitin-proteasome system > ubiquitin-fold protein conjugation > ubiquitin conjugation (ubiquitylation) > ubiquitin-activating E1 protein (UBA) (2):
Medtr5g057095, Medtr5g072480

Protein homeostasis > ubiquitin-proteasome system > ubiquitin-fold protein conjugation > ubiquitin conjugation (ubiquitylation) > ubiquitin-conjugating E2 protein (UBC) (12):
Medtr3g098780, Medtr8g098595, Medtr8g468530, Medtr5g021260, Medtr8g076490, Medtr8g023380, Medtr7g087590, Medtr4g106690, Medtr4g121960, Medtr2g078010, Medtr8g028920, Medtr4g108080

Protein homeostasis > ubiquitin-proteasome system > ubiquitin-fold protein conjugation > ubiquitin conjugation (ubiquitylation) > ubiquitin-ligase E3 activities (341):
Medtr8g092960, Medtr4g051515, Medtr7g081160, Medtr1g017770, Medtr4g108830, Medtr3g463310, Medtr3g078450, Medtr3g060950, Medtr3g462430, Medtr7g076250, Medtr1g089940, Medtr3g095730, Medtr2g096760, Medtr8g092970, Medtr7g116200, Medtr1g068830, Medtr3g078340, Medtr8g028465, Medtr7g079290, Medtr8g092990, Medtr4g063070, Medtr8g105330, Medtr1g066430, Medtr2g436100, Medtr8g009190,
Medtr4g063815, Medtr1g054210, Medtr2g096350, Medtr1g021895, Medtr1g090450, Medtr3g085610, Medtr2g076290, Medtr2g090325, Medtr2g063843, Medtr4g088950, Medtr4g098560, Medtr1g070425, Medtr2g038430, Medtr3g017590, Medtr2g044250, Medtr8g093010, Medtr6g008950, Medtr1g066940, Medtr2g090295, Medtr6g007737, Medtr8g063660, Medtr2g044240, Medtr1g037750, Medtr7g059405, Medtr1g105460,
Medtr8g106240, Medtr8g020850, Medtr5g085010, Medtr8g092930, Medtr6g013720, Medtr4g073370, Medtr5g022920, Medtr1g054280, Medtr2g104600, Medtr7g094390, Medtr8g092840, Medtr8g447220, Medtr4g093830, Medtr0777s0010, Medtr2g055790, Medtr1g056840, Medtr4g056590, Medtr4g088875, Medtr5g040650, Medtr7g109460, Medtr8g027980, Medtr2g044570, Medtr5g092790, Medtr6g021730, Medtr2g061230,
Medtr1g009680, Medtr3g107995, Medtr5g076540, Medtr5g024730, Medtr2g033040, Medtr3g078160, Medtr8g023400, Medtr0020s0130, Medtr5g067400, Medtr5g015210, Medtr5g020570, Medtr3g065080, Medtr3g095560, Medtr2g098580, Medtr1g083390, Medtr2g025830, Medtr1g076400, Medtr5g077510, Medtr8g467220, Medtr2g069350, Medtr2g018010, Medtr3g078470, Medtr8g037150, Medtr6g008170, Medtr4g102870,
Medtr7g078150, Medtr7g079280, Medtr2g025810, Medtr3g088100, Medtr1g108490, Medtr0267s0070, Medtr1g094215, Medtr1g054335, Medtr3g007760, Medtr8g022900, Medtr7g112740, Medtr4g063830, Medtr8g080280, Medtr5g061290, Medtr4g114970, Medtr3g086520, Medtr3g116000, Medtr1g051105, Medtr1g046650, Medtr5g043680, Medtr1g089740, Medtr4g088870, Medtr2g028830, Medtr3g462530, Medtr7g068290,
Medtr3g086730, Medtr7g088560, Medtr1g079450, Medtr7g117540, Medtr1g066400, Medtr4g083540, Medtr6g071340, Medtr2g090950, Medtr4g117250, Medtr7g094290, Medtr4g068940, Medtr4g106680, Medtr2g013550, Medtr3g099650, Medtr8g071815, Medtr2g028870, Medtr1g069845, Medtr7g116180, Medtr2g087350, Medtr1g056910, Medtr7g046250, Medtr1g064680, Medtr8g027520, Medtr2g038420, Medtr6g079660,
Medtr8g066740, Medtr1g105465, Medtr1g074190, Medtr4g063800, Medtr3g081030, Medtr2g025950, Medtr2g020520, Medtr2g013080, Medtr4g064570, Medtr6g092020, Medtr4g066650, Medtr8g092870, Medtr1g056350, Medtr3g462590, Medtr6g082620, Medtr7g088500, Medtr3g096520, Medtr1g022350, Medtr1g008120, Medtr5g076720, Medtr8g077205, Medtr8g032690, Medtr8g011720, Medtr4g120270, Medtr5g010720,
Medtr7g103210, Medtr5g010100, Medtr2g078440, Medtr5g034790, Medtr7g093600, Medtr4g485520, Medtr2g063857, Medtr1g114620, Medtr2g076240, Medtr7g053260, Medtr2g044260, Medtr6g092100, Medtr5g029700, Medtr3g099777, Medtr6g087150, Medtr4g459440, Medtr4g029440, Medtr7g081170, Medtr4g021880, Medtr7g117415, Medtr7g096690, Medtr8g074900, Medtr2g090905, Medtr3g091620, Medtr4g030070,
Medtr2g022210, Medtr8g038370, Medtr7g033100, Medtr1g032440, Medtr2g025790, Medtr3g075530, Medtr3g462570, Medtr7g093390, Medtr2g097620, Medtr2g044290, Medtr8g036640, Medtr4g063810, Medtr7g117890, Medtr1g054260, Medtr7g097020, Medtr5g062990, Medtr7g074170, Medtr4g107090, Medtr3g108808, Medtr8g066780, Medtr6g007680, Medtr7g101150, Medtr7g108855, Medtr1g011380, Medtr3g091510,
Medtr1g100737, Medtr8g465910, Medtr3g462500, Medtr4g129420, Medtr3g086130, Medtr1g114320, Medtr2g063907, Medtr5g064980, Medtr3g464780, Medtr5g080350, Medtr3g115670, Medtr3g014030, Medtr3g100400, Medtr6g055030, Medtr5g041310, Medtr2g063877, Medtr7g024290, Medtr4g059540, Medtr7g113800, Medtr5g076660, Medtr5g048050, Medtr8g027140, Medtr4g094468, Medtr4g114950, Medtr7g088570,
Medtr3g086680, Medtr7g010610, Medtr4g085630, Medtr7g082950, Medtr5g064890, Medtr3g083480, Medtr1g476030, Medtr1g056880, Medtr5g076520, Medtr3g068005, Medtr2g078450, Medtr1g089960, Medtr1g019200, Medtr2g020870, Medtr8g092985, Medtr3g094000, Medtr4g078525, Medtr1g089910, Medtr5g026730, Medtr7g061200, Medtr3g019360, Medtr2g044440, Medtr7g075740, Medtr1g043410, Medtr1g089920,
Medtr4g065670, Medtr5g064990, Medtr2g094130, Medtr8g028815, Medtr4g107010, Medtr3g065410, Medtr5g034440, Medtr8g089670, Medtr2g070630, Medtr5g041330, Medtr4g129470, Medtr3g081490, Medtr8g079910, Medtr5g026720, Medtr4g075010, Medtr7g100950, Medtr7g116220, Medtr2g090330, Medtr7g116600, Medtr2g009310, Medtr4g094708, Medtr1g090480, Medtr1g114240, Medtr1g105450, Medtr7g076010,
Medtr1g070140, Medtr5g092750, Medtr5g019300, Medtr1g492830, Medtr1g082550, Medtr5g088720, Medtr3g086770, Medtr3g462560, Medtr1g087150, Medtr4g085720, Medtr7g075700, Medtr4g094705, Medtr5g066250, Medtr1g064710, Medtr5g078410, Medtr1g089900, Medtr5g076990, Medtr3g466220, Medtr3g086700, Medtr1g046640, Medtr1g100797, Medtr8g098770, Medtr4g028960, Medtr7g106340, Medtr1g054465,
Medtr3g065380, Medtr4g133120, Medtr5g030010, Medtr5g082940, Medtr3g463720, Medtr3g463280, Medtr1g056870, Medtr4g015600, Medtr2g044420, Medtr8g089880, Medtr5g097670, Medtr5g066710, Medtr8g073120, Medtr5g096410, Medtr4g075030, Medtr3g110190

Protein homeostasis > ubiquitin-proteasome system > ubiquitin-fold protein conjugation > ubiquitin conjugation (ubiquitylation) > polyubiquitination (19):
Medtr2g063907, Medtr8g447220, Medtr4g063490, Medtr2g096690, Medtr3g075530, Medtr8g105010, Medtr8g089670, Medtr3g086520, Medtr6g092020, Medtr7g033100, Medtr3g096520, Medtr7g081170, Medtr2g063843, Medtr1g058100, Medtr6g092100, Medtr6g021730, Medtr2g063857, Medtr2g063877, Medtr7g081160

Protein homeostasis > ubiquitin-proteasome system > ubiquitin-fold protein conjugation > ubiquitin conjugation (ubiquitylation) > ubiquitin receptor regulatory protein (DA1) (5):
- Medtr1g021835
- Medtr3g069410
- Medtr5g018900
- Medtr5g081160
- Medtr8g078410
